Tyrosine metabolism - Geobacillus kaustophilus
KEGG pathway gka00350
Organism: Geobacillus kaustophilus (Prokaryotes > Bacteria > Bacilli > Geobacillus)
Projected from a reference pathway through KEGG orthologs, so not all of it need apply to this organism.
Class: Metabolism > Amino acid metabolism

Homoprotocatechuate degradation, homoprotocatechuate => 2-oxohept-3-enedioate (module M00533, partly present)
Step 1: 3,4-Dihydroxyphenylacetate <=> 2-Hydroxy-5-carboxymethylmuconate semialdehyde. Reaction R03303. No gene is listed for this step.
Step 2: 2-Hydroxy-5-carboxymethylmuconate semialdehyde <=> 5-Carboxymethyl-2-hydroxymuconate. 2-Hydroxy-5-carboxymethylmuconate semialdehyde + NAD+ + H2O <=> 5-Carboxymethyl-2-hydroxymuconate + NADH + H+ (R04418, EC 1.2.1.60). Catalysed by 5-carboxymethyl-2-hydroxymuconic-semialdehyde dehydrogenase: GK3028.
Step 3: 5-Carboxymethyl-2-hydroxymuconate <=> 5-Carboxy-2-oxohept-3-enedioate (R04379, EC 5.3.3.10). Catalysed by 5-carboxymethyl-2-hydroxymuconate isomerase: GK3029.
Step 4: 5-Carboxy-2-oxohept-3-enedioate => 2-Hydroxyhepta-2,4-dienedioate. 5-Carboxy-2-oxohept-3-enedioate <=> 2-Hydroxyhepta-2,4-dienedioate + CO2 (R04380, EC 4.1.1.68). Catalysed by 5-oxopent-3-ene-1,2,5-tricarboxylate decarboxylase / 2-hydroxyhepta-2,4-diene-1,7-dioate isomerase: GK3030, GK3031.
Step 5: 2-Hydroxyhepta-2,4-dienedioate <=> 2-Oxohept-3-enedioate. 2-Oxohept-3-enedioate <=> 2-Hydroxyhepta-2,4-dienedioate (R04134, EC 5.3.3.-). Catalysed by 5-oxopent-3-ene-1,2,5-tricarboxylate decarboxylase / 2-hydroxyhepta-2,4-diene-1,7-dioate isomerase: GK3030, GK3031.

Further reactions
  L-Tyrosine <=> 3-(4-Hydroxyphenyl)pyruvate. L-Tyrosine + 2-Oxoglutarate <=> 3-(4-Hydroxyphenyl)pyruvate + L-Glutamate (R00734, EC 2.6.1.1, 2.6.1.9). Catalysed by aspartate aminotransferase: GK2172; histidinol-phosphate aminotransferase: hisC (GK2198).
  4-Hydroxyphenylacetate => 3,4-Dihydroxyphenylacetate. 4-Hydroxyphenylacetate + Oxygen + NADH + H+ <=> 3,4-Dihydroxyphenylacetate + NAD+ + H2O (R02698, EC 1.14.14.9). Catalysed by 4-hydroxyphenylacetate 3-monooxygenase: GK2138, GK3034.
  L-Tyrosine <=> 3-(4-Hydroxyphenyl)pyruvate. L-Tyrosine + H2O + NAD+ <=> 3-(4-Hydroxyphenyl)pyruvate + Ammonia + NADH + H+ (R09830, EC 1.4.1.20). Catalysed by phenylalanine dehydrogenase: pdh (GK2031).
  3-Hydroxyphenylacetate => 3,4-Dihydroxyphenylacetate. 3-Hydroxyphenylacetate + Oxygen + NADH + H+ <=> 3,4-Dihydroxyphenylacetate + NAD+ + H2O (R03299, EC 1.14.14.9). Catalysed by 4-hydroxyphenylacetate 3-monooxygenase: GK2138, GK3034.
  3,4-Dihydroxyphenylethyleneglycol <=> 3,4-Dihydroxymandelaldehyde. 3,4-Dihydroxyphenylethyleneglycol + NAD+ <=> 3,4-Dihydroxymandelaldehyde + NADH + H+ (R04880, EC 1.1.1.1). Catalysed by S-(hydroxymethyl)glutathione dehydrogenase / alcohol dehydrogenase: GK0938, GK2774; alcohol dehydrogenase, propanol-preferring: GK0731.
